Pathway: Vitamin B6 metabolism - Ehrlichia sennetsu
KEGG pathway nse00750
Organism: Ehrlichia sennetsu (Prokaryotes > Bacteria > Alphaproteobacteria > Ehrlichia)
Projected from a reference pathway through KEGG orthologs, so not all of it need apply to this organism.
Class: Metabolism > Metabolism of cofactors and vitamins

Reactions:
- 3-Amino-2-oxopropyl phosphate => Pyridoxine phosphate. 3-Amino-2-oxopropyl phosphate + 1-Deoxy-D-xylulose 5-phosphate <=> Pyridoxine phosphate + Orthophosphate + 2 H2O (R05838, EC 2.6.99.2). Catalysed by pyridoxine 5-phosphate synthase: pdxJ (NSE_0320).
- Pyridoxine phosphate => Pyridoxal phosphate. Pyridoxine phosphate + Oxygen <=> Hydrogen peroxide + Pyridoxal phosphate (R00278, EC 1.4.3.5). Catalysed by pyridoxamine 5'-phosphate oxidase: NSE_0371.
- Pyridoxine <=> Pyridoxal. Pyridoxine + Oxygen <=> Pyridoxal + Hydrogen peroxide (R01711, EC 1.4.3.5). Catalysed by pyridoxamine 5'-phosphate oxidase: NSE_0371.
- Pyridoxamine phosphate => Pyridoxal phosphate. Pyridoxamine phosphate + H2O + Oxygen <=> Pyridoxal phosphate + Ammonia + Hydrogen peroxide (R00277, EC 1.4.3.5). Catalysed by pyridoxamine 5'-phosphate oxidase: NSE_0371.
- Pyridoxamine <=> Pyridoxal. Pyridoxamine + H2O + Oxygen <=> Pyridoxal + Ammonia + Hydrogen peroxide (R01710, EC 1.4.3.5). Catalysed by pyridoxamine 5'-phosphate oxidase: NSE_0371.
